Organism: Durio zibethinus
Source: MapMan bin assignment (PLAZA 5.0)

Genes assigned to this bin (5):
Duzib041G0656 Duzib093G0404 Duzib116G0704 Duzib132G1069 Duzib248G0644

MapMan bin: Protein modification > phosphorylation > TKL protein kinase superfamily > protein kinase (LRR-XIV)
Identifier: 18.4.1.14
Parent bin: Protein modification > phosphorylation > TKL protein kinase superfamily
